Tropane, piperidine and pyridine alkaloid biosynthesis in Pyrobaculum neutrophilum (strain DSM 2338 / JCM 9278 / V24Sta)
Subsystem of Path2Models BMID000000141089, a genome-scale metabolic model of Pyrobaculum neutrophilum (strain DSM 2338 / JCM 9278 / V24Sta). It holds 2 reactions and 4 genes.
The model assigns no subsystems; reactions are grouped by the KEGG pathway of their KEGG reaction, so a group may be only a fragment of its pathway. Arrows are two-way because the pipeline did not curate directions.

- 2-oxoglutarate + L-phenylalanine ⇌ keto-phenylpyruvate + L-glutamate in the intracellular. L-Phenylalanine:2-oxoglutarate aminotransferase (EC 2.6.1.1, 2.6.1.24, 2.6.1.42, 2.6.1.5, 2.6.1.57, 2.6.1.58, 2.6.1.60, 2.6.1.7, 2.6.1.9), encoded by TNEU_RS00755 or TNEU_RS01445 or TNEU_RS04060 or TNEU_RS07115. KEGG R00694.
- pyruvate + L-phenylalanine ⇌ keto-phenylpyruvate + L-alanine zwitterion in the intracellular. L-phenylalanine:pyruvate aminotransferase (EC 2.6.1.58), encoded by TNEU_RS00755 or TNEU_RS01445 or TNEU_RS04060 or TNEU_RS07115. KEGG R00692.

Genes: TNEU_RS00755, TNEU_RS01445, TNEU_RS04060, TNEU_RS07115